Lipid metabolism > sphingolipid biosynthesis > ceramide glucosyltransferase (GCS)
Triticum turgidum, MapMan bin assignment (PLAZA 5.0)

Identifier: 5.4.12
Parent bin: Lipid metabolism > sphingolipid biosynthesis

Genes assigned to this bin (2):
- TRITD3Bv1G217060
- TRITD3Av1G230690
